# Protein biosynthesis > aminoacyl-tRNA synthetase activities > glutamate-tRNA ligase

Organism: Citrus clementina
Source: MapMan bin assignment (PLAZA 5.0)

Genes assigned to this bin (2):
- LOC18034737 (glutamate--tRNA ligase, chloroplastic/mitochondrial)
- LOC18042617 (glutamate--tRNA ligase, cytoplasmic)

Identifier: 17.2.7
Parent bin: Protein biosynthesis > aminoacyl-tRNA synthetase activities
